Heme O biosynthesis in Streptomyces arboris

Class: Porphyrin-containing compound metabolism. Proteins placed by automatic annotation (unreviewed entries).

Sub-pathway: heme O from protoheme
Step 1 of 1: heme o synthase (EC 2.5.1.141). Genes: ctaB (F5983_11825, A0A5N5EPK9)
  heme b + (2E,6E)-farnesyl diphosphate + H2O = Fe(II)-heme o + diphosphate [RHEA:28070]
